Pathway: Carbapenem biosynthesis - Cryptosporidium hominis
KEGG pathway cho00332
Organism: Cryptosporidium hominis (Eukaryotes > Protists > Alveolates > Apicomplexans)
Genes are placed on KEGG's reference pathway by orthology. The organism may not use every step.
Class: Metabolism > Biosynthesis of other secondary metabolites

## Reactions
L-Glutamate => L-Glutamyl 5-phosphate. ATP + L-Glutamate <=> ADP + L-Glutamyl 5-phosphate (R00239, EC 2.7.2.11). Catalysed by glutamate 5-kinase: Chro.20246.
L-Glutamyl 5-phosphate => L-Glutamate 5-semialdehyde. L-Glutamate 5-semialdehyde + Orthophosphate + NADP+ <=> L-Glutamyl 5-phosphate + NADPH + H+ (R03313, EC 1.2.1.41). Catalysed by glutamate-5-semialdehyde dehydrogenase: Chro.70551.
